heme a biosynthesis

Organism: Boechera stricta
Source: BstrictaCyc enzyme list, placed on PMN pathways by enzyme name (computationally predicted pathway/genome database)

Identifier: PWY-7856
Pathway class: Heme Biosynthesis
Linked pathways: protoheme -> heme b biosynthesis II (oxygen-independent) -> heme b biosynthesis I (aerobic)
Evidence in the reference record: experimental

Reactions in order:
1. protoheme + (2E,6E)-farnesyl diphosphate + H2O => ferroheme o + diphosphate (EC 2.5.1.141; HEMEOSYN-RXN)
   enzyme: heme o biosynthesis, encoded by Bostr.25993s0319
2. ferroheme o + H2O + an oxidized electron carrier => ferroheme i + a reduced two electron carrier (RXN-18428)
   enzyme: heme a synthase, encoded by Bostr.26833s0654
3. ferroheme i + H2O + an oxidized electron carrier => hydroxyferroheme i + a reduced two electron carrier (RXN-18430)
   enzyme: heme a synthase, encoded by Bostr.26833s0654
4. hydroxyferroheme i => ferroheme a + H2O (RXN-18431; spontaneous)

Genes (2): Bostr.25993s0319, Bostr.26833s0654
